Organism: Triticum dicoccoides
Source: MapMan bin assignment (PLAZA 5.0)

Genes assigned to this bin (3):
- LOC119362581 (pre-rRNA-processing protein ESF2-like)
- TRIDC2AG015340
- TRIDC6BG003000

MapMan bin: RNA processing > pre-mRNA splicing > U12-type-intron-specific minor spliceosome > splicing factor (RBM48)
Identifier: 16.2.4.4
Parent bin: RNA processing > pre-mRNA splicing > U12-type-intron-specific minor spliceosome
